Organism: Aeromicrobium erythreum. Proteins placed by automatic annotation (unreviewed entries).

Sub-pathway: ppGpp from GTP
Step 1 of 2: GTP diphosphokinase (EC 2.7.6.5). Genes: AERYTH_09840 (A0A0U4CHX2)
  GTP + ATP = guanosine 3'-diphosphate 5'-triphosphate + AMP [RHEA:22088]

Pathway: ppGpp biosynthesis (purine metabolism) in Aeromicrobium erythreum.
